Organism: Carica papaya
Source: MapMan bin assignment (PLAZA 5.0)

Genes assigned to this bin (6):
Cpa.g.sc200.24, Cpa.g.sc21.171, Cpa.g.sc25.32, Cpa.g.sc26.121, Cpa.g.sc5.121, Cpa.g.sc55.115

MapMan bin: Protein biosynthesis > translation initiation > mRNA loading > mRNA poly-A-tail binding factor (PABP)
Identifier: 17.4.2.5
Parent bin: Protein biosynthesis > translation initiation > mRNA loading
